FMN biosynthesis in Striga asiatica

Class: Cofactor biosynthesis. Proteins placed by automatic annotation (unreviewed entries).

Other members. Genes: STAS_02881 (A0A5A7P3Q0), STAS_30521 (A0A5A7R5I8)
